Polypeptide chain elongation in Aliivibrio salmonicida LFI1238

Class: Protein biosynthesis. Proteins placed by automatic annotation (unreviewed entries).

Other members. Genes: efp (VSAL_I2792, B6EMS2)
